L-cysteine biosynthesis in Streptomyces asoensis

Class: Amino-acid biosynthesis. Proteins placed by automatic annotation (unreviewed entries).

Sub-pathway: L-cysteine from L-homocysteine and L-serine
Step 1 of 2: cystathionine beta-synthase (EC 4.2.1.22). Genes: G9272_19130 (A0A6M4WR26)
  L-homocysteine + L-serine = L,L-cystathionine + H2O [RHEA:10112]
